XMP biosynthesis via de novo pathway in Ifrita kowaldi

Class: Purine metabolism. Proteins placed by automatic annotation (unreviewed entries).

Sub-pathway: XMP from IMP
Step 1 of 1: IMP dehydrogenase (EC 1.1.1.205). Genes: Impdh2 (IFRKOW_R14359, A0A7K6PVQ4)
  IMP + NAD(+) + H2O = XMP + NADH + H(+) [RHEA:11708]
